Organism: Parathermosynechococcus lividus PCC 6715. Proteins placed by automatic annotation (unreviewed entries).

Member: UDP-glucose 4-epimerase (EC 5.1.3.2). Genes: BRW62_07155 (A0A2D2Q232)
  UDP-alpha-D-glucose = UDP-alpha-D-galactose [RHEA:22168]

Pathway: galactose metabolism (carbohydrate metabolism) in Parathermosynechococcus lividus PCC 6715.
